Pathway: p53 signaling pathway - Chaetura pelagica (chimney swift)
KEGG pathway cpea04115
Organism: Chaetura pelagica (chimney swift) (Eukaryotes > Animals > Birds > other Neoaves)
Projected from a reference pathway through KEGG orthologs, so not all of it need apply to this organism.
Class: Cellular Processes > Cell growth and death

## Interactions and regulation (reference wiring, genes placed by orthology)
  CDKN1A inhibits the complex of CDK6 + CCND1/CCND2/CCND3 and CCNE2/CCNE1.
  SFN inhibits the complex of CDK1 + CCNB1/CCNB2.
  ATM activates CHEK2 by phosphorylation.
  ATR activates CHEK1 by phosphorylation.
  104397222 [TNFRSF10A_B] acts indirectly on 104397385 [CASP8]/104397386 [CASP8].
  104397385 [CASP8]/104397386 [CASP8] activates CASP3.
  SIVA1 inhibits BCL2L1 and BCL2.
  SIAH1 acts indirectly on 104397577 [CYC].
  104397577 [CYC] activates CASP9.
  CASP9 activates CASP3.
  BID acts indirectly on 104397577 [CYC].
  APAF1 activates CASP9.
  MDM4 activates MDM2.
  IGFBP3 inhibits IGF1.

## Genes
  ATM (104390286): serine-protein kinase ATM [K04728; EC 2.7.11.1]
  CHEK2 (104388023): serine/threonine-protein kinase Chk2 [K06641; EC 2.7.11.1]
  ATR (104392289): LOW QUALITY PROTEIN: serine/threonine-protein kinase ATR [K06640; EC 2.7.11.1]
  CHEK1 (104398046): serine/threonine-protein kinase Chk1 [K02216; EC 2.7.11.1]
  GORAB (104390560): RAB6-interacting golgin [K19748]
  MDM2 (104388814): E3 ubiquitin-protein ligase Mdm2 isoform X1 [K06643; EC 2.3.2.27]
  MDM4 (104398243): LOW QUALITY PROTEIN: protein Mdm4 [K10127]
  CDKN1A (104392040): cyclin-dependent kinase inhibitor 1 [K06625]
  CCND1 (104397465): G1/S-specific cyclin-D1 [K04503]
  CCND2 (104397228): G1/S-specific cyclin-D2 [K10151]
  CCND3 (104397134): G1/S-specific cyclin-D3 [K10152]
  CDK6 (104392205): cyclin-dependent kinase 6 [K02091; EC 2.7.11.22]
  CCNE2 (104396584): G1/S-specific cyclin-E2 [K06626]
  CCNE1 (104388584): G1/S-specific cyclin-E1 [K06626]
  SFN (104394126): 14-3-3 protein sigma [K06644]
  RPRM (104387950): protein reprimo [K10128]
  CCNB1 (104395685): G2/mitotic-specific cyclin-B1 [K05868]
  CCNB2 (104385997): G2/mitotic-specific cyclin-B2 [K21770]
  CDK1 (104386261): cyclin-dependent kinase 1 isoform X1 [K02087; EC 2.7.11.22, 2.7.11.23]
  GTSE1 (104387978): G2 and S phase-expressed protein 1 [K10129]
  FAS (104390892): LOW QUALITY PROTEIN: tumor necrosis factor receptor superfamily member 6 [K04390]
  PIDD1 (104387640): p53-induced death domain-containing protein 1 [K10130]
  104397222: tumor necrosis factor receptor superfamily member 10B-like [K04722]
  104397385: caspase-8-like [K04398; EC 3.4.22.61]
  104397386: caspase-8-like [K04398; EC 3.4.22.61]
  BID (104393490): BH3-interacting domain death agonist [K04726]
  PMAIP1 (104398641): phorbol-12-myristate-13-acetate-induced protein 1 [K10131]
  SIVA1 (104387158): apoptosis regulatory protein Siva [K22744]
  BCL2L1 (104385323): bcl-2-like protein 1 isoform X1 [K04570]
  BCL2 (104391630): apoptosis regulator Bcl-2 [K02161]
  TP53I3 (104392940): quinone oxidoreductase PIG3 [K10133; EC 1.6.5.5]
  EI24 (104398062): etoposide-induced protein 2.4 homolog [K10134]
  SHISA5 (104388126): protein shisa-5 [K10135]
  104392355: p53 apoptosis effector related to PMP-22-like [K10136]
  104392362: p53 apoptosis effector related to PMP-22-like [K10136]
  ZMAT3 (104390103): zinc finger matrin-type protein 3 [K10137]
  SIAH1 (104388575): E3 ubiquitin-protein ligase SIAH1 [K04506; EC 2.3.2.27]
  104397577: cytochrome c [K08738]
  APAF1 (104397996): apoptotic protease-activating factor 1 [K02084]
  CASP9 (104395515): caspase-9 [K04399; EC 3.4.22.62]
  CASP3 (104393005): caspase-3 [K02187; EC 3.4.22.56]
  AIFM2 (104386287): LOW QUALITY PROTEIN: apoptosis-inducing factor 2 [K22745]
  IGFBP3 (104392182): insulin-like growth factor-binding protein 3 [K10138]
  IGF1 (104396024): insulin-like growth factor I [K05459]
  CD82 (104390389): CD82 antigen [K06509]
  THBS1 (104397730): thrombospondin-1 [K16857]
  SERPINB5 (104391578): serpin B5 [K10139]
  DDB2 (104390410): LOW QUALITY PROTEIN: DNA damage-binding protein 2 [K10140]
  RRM2 (104390064): ribonucleoside-diphosphate reductase subunit M2 [K10808; EC 1.17.4.1]
  RRM2B (104396603): ribonucleoside-diphosphate reductase subunit M2 B [K10808; EC 1.17.4.1]
  SESN3 (104389508): sestrin-3 [K10141]
  SESN1 (104394706): sestrin-1 [K10141]
  104388319: sestrin-3-like [K10141]
  PTEN (104397758): phosphatidylinositol 3,4,5-trisphosphate 3-phosphatase and dual-specificity protein phosphatase PTEN [K01110; EC 3.1.3.16, 3.1.3.48, 3.1.3.67]
  TSC2 (104393110): LOW QUALITY PROTEIN: tuberin [K07207]
  STEAP3 (104387293): metalloreductase STEAP3 isoform X1 [K10142; EC 1.16.1.-]
  COP1 (104386136): E3 ubiquitin-protein ligase RFWD2 [K10143; EC 2.3.2.27]
  RCHY1 (104390599): RING finger and CHY zinc finger domain-containing protein 1 [K10144; EC 2.3.2.27]
  CCNG1 (104392538): cyclin-G1 [K10145]
  CCNG2 (104398417): cyclin-G2 [K10146]
  PPM1D (104398898): protein phosphatase 1D [K10147; EC 3.1.3.16]
  TP73 (104395581): tumor protein p73 [K10148]
